# Aminobenzoate degradation - Deinococcus radiopugnans
KEGG pathway dsw00627
Organism: Deinococcus radiopugnans (Prokaryotes > Bacteria > Deinococcota > Deinococcus)
The steps and any description are KEGG's general ones. This genome's genes are matched to them by orthology.
Class: Metabolism > Xenobiotics biodegradation and metabolism

## Reactions
Benzoyl phosphate => Benzoate. Benzoyl phosphate + H2O <=> Benzoate + Orthophosphate (R01421, EC 3.6.1.7). Catalysed by acylphosphatase: QR90_10045.
Phenol => 4-Hydroxybenzoate. 4-Hydroxybenzoate <=> Phenol + CO2 (R01238, EC 4.1.1.61). Catalysed by flavin prenyltransferase: QR90_09760.
Benzamide => Benzoate. Benzamide + H2O <=> Benzoate + Ammonia (R05590, EC 3.5.1.4). Catalysed by amidase: QR90_07630.
